A KEGG organism pathway
Organism: Microcaecilia unicolor (Eukaryotes > Animals > Amphibians > Gymnophiona)
Derived from the reference map by orthology, which does not show that the pathway is active here.

## Interactions and regulation (reference wiring, genes placed by orthology)
* COL1A2 group (COL1A2, COL1A1, COL2A1, COL4A2, COL4A1, COL4A5, COL4A6, COL6A3, COL6A2, COL6A1, COL9A1, COL9A3, COL9A2) activates the complex of ITGB1 + ITGA1.
* LAMC1 group (LAMC1, LAMA2, LAMA1, LAMA3, LAMA5, LAMA4, LAMB3, LAMC2, LAMC3, 115458809 [LAMB1], 115471994 [LAMB2], 115472632 [LAMB2], 115458808 [LAMB4], 115479046 [LAMB4]) activates the complex of ITGB1 + ITGA1.
* COL1A2 group activates the complex of ITGA2 + ITGB1.
* LAMC1 group activates the complex of ITGA2 + ITGB1.
* FN1 activates the complex of ITGA8 + ITGB1.
* VTN activates the complex of ITGA8 + ITGB1.
* TNXB group (TNXB, TNR, TNC, TNN) activates the complex of ITGA8 + ITGB1.
* The complex of NPNT + FREM1/FREM2/115472691 [FREM1_2] + FRAS1 activates the complex of ITGA8 + ITGB1.
* VTN activates the complex of ITGAV + ITGB3.
* FN1 activates the complex of ITGAV + ITGB3.
* VWF activates the complex of ITGAV + ITGB3.
* SPP1 activates the complex of ITGAV + ITGB3.
* COL1A2 group activates CD44.
* CD44 is linked to Hyaluronic acid via Hyaluronic acid.
* FN1 activates CD44.
* LAMC1 group activates CD44.
* COL1A2 group activates SDC1/SDC4.
* FN1 activates SDC1/SDC4.
* CHAD activates the complex of ITGA2 + ITGB1.
* LAMC1 group activates the complex of ITGA3 + ITGB1.
* RELN activates the complex of ITGA3 + ITGB1.
* THBS1 group (THBS1, THBS3, THBS4, THBS2, COMP) activates the complex of ITGA3 + ITGB1.
* COL1A2 group activates the complex of ITGA3 + ITGB1.
* TNXB group activates the complex of ITGA9 + ITGB1.
* SPP1 activates the complex of ITGA9 + ITGB1.
* COL1A2 group activates the complex of ITGA9 + ITGB1.
* LAMC1 group activates the complex of ITGA9 + ITGB1.
* TNXB group activates the complex of ITGAV + ITGB3.
* THBS1 group activates the complex of ITGAV + ITGB3.
* VTN activates the complex of ITGA2B + ITGB3.
* FN1 activates the complex of ITGA2B + ITGB3.
* VWF activates the complex of ITGA2B + ITGB3.
* THBS1 group activates the complex of ITGA2B + ITGB3.
* THBS1 group activates SDC1/SDC4.
* TNXB group activates SDC1/SDC4.
* LAMC1 group activates SV2A/SV2B/SV2C.
* FN1 activates the complex of ITGA3 + ITGB1.
* FN1 activates the complex of ITGA4 + ITGB1.
* SPP1 activates the complex of ITGA4 + ITGB1.
* COL1A2 group activates the complex of ITGA10 + ITGB1.
* COL1A2 group activates the complex of ITGA11/115459045 [ITGA11] + ITGB1.
* FN1 activates the complex of ITGAV + ITGB1.
* VTN activates the complex of ITGAV + ITGB5.
* SPP1 activates the complex of ITGAV + ITGB5.
* FN1 activates the complex of ITGB6 + ITGAV.
* THBS1 group activates CD36.
* VWF activates the complex of GP9 + GP1BB + GP1BA.
* FN1 activates the complex of ITGA5 + ITGB1.
* LAMC1 group activates the complex of ITGA6 + ITGB1.
* SPP1 activates the complex of ITGAV + ITGB1.
* VTN activates the complex of ITGAV + ITGB1.
* TNXB group activates the complex of ITGB6 + ITGAV.
* COL1A2 group activates the complex of ITGB8 + ITGAV.
* FN1 activates the complex of ITGB8 + ITGAV.
* LAMC1 group activates the complex of ITGB8 + ITGAV.
* LAMC1 group activates DAG1.
* AGRN activates DAG1.
* HSPG2 activates DAG1.
* LAMC1 group activates the complex of ITGA7 + ITGB1.
* FN1 activates the complex of ITGA4 + ITGB7.
* VTN activates the complex of ITGB8 + ITGAV.
* LAMC1 group activates the complex of ITGB4 + ITGA6.
* HMMR is linked to Hyaluronic acid via Hyaluronic acid.

## Genes
* VWF (115478245): von Willebrand factor [K03900]
* THBS3 (115457946): thrombospondin 2/3/4/5 [K04659]
* THBS4 (115463040): thrombospondin 2/3/4/5 [K04659]
* THBS2 (115465475): thrombospondin 2/3/4/5 [K04659]
* COMP (115481139): thrombospondin 2/3/4/5 [K04659]
* LAMC1 (115472965): laminin, gamma 1 [K05635]
* 115458809: laminin, beta 1 [K05636]
* LAMA2 (115465801): laminin, alpha 1/2 [K05637]
* LAMA1 (115476698): laminin, alpha 1/2 [K05637]
* FN1 (115474973): fibronectin 1 [K05717]
* ITGB1 (115467268): integrin beta 1 [K05719]
* COL1A2 (115468695): collagen type I alpha [K06236]
* COL1A1 (115481595): collagen type I alpha [K06236]
* COL4A2 (115469175): collagen type IV alpha [K06237]
* COL4A1 (115469176): collagen type IV alpha [K06237]
* COL4A5 (115473963): collagen type IV alpha [K06237]
* COL4A6 (115474386): collagen type IV alpha [K06237]
* COL6A3 (115473885): collagen type VI alpha [K06238]
* COL6A2 (115474725): collagen type VI alpha [K06238]
* COL6A1 (115474744): collagen type VI alpha [K06238]
* LAMA3 (115458236): laminin, alpha 3/5 [K06240]
* LAMA5 (115476227): laminin, alpha 3/5 [K06240]
* LAMA4 (115467345): laminin, alpha 4 [K06241]
* 115471994: laminin subunit beta-4-like [K06243]
* 115472632: LOW QUALITY PROTEIN: laminin subunit beta-2-like [K06243]
* LAMB3 (115481884): laminin, beta 3 [K06244]
* 115458808: laminin subunit beta-4 [K06245]
* 115479046: LOW QUALITY PROTEIN: laminin subunit beta-4 [K06245]
* LAMC2 (115472391): laminin, gamma 2 [K06246]
* LAMC3 (115473133): laminin, gamma 3 [K06247]
* CHAD (115473411): chondroadherin [K06248]
* RELN (115479304): reelin [K06249; EC 3.4.21.-]
* SPP1 (115461093): secreted phosphoprotein 1 [K06250]
* VTN (115456891): vitronectin [K06251]
* TNXB (115466194): tenascin [K06252]
* TNR (115472453): tenascin [K06252]
* TNC (115472756): tenascin [K06252]
* TNN (115473007): tenascin [K06252]
* AGRN (115456860): agrin isoform X1 [K06254]
* HSPG2 (115482425): LOW QUALITY PROTEIN: basement membrane-specific heparan sulfate proteoglycan core protein [K06255]
* CD44 (115469637): LOW QUALITY PROTEIN: CD44 antigen [K06256]
* SDC1 (115467118): syndecan-1 isoform X1 [K06257]
* SV2A (115457889): MFS transporter, VNT family, synaptic vesicle glycoprotein 2 [K06258]
* SV2B (115460676): MFS transporter, VNT family, synaptic vesicle glycoprotein 2 [K06258]
* SV2C (115462283): MFS transporter, VNT family, synaptic vesicle glycoprotein 2 [K06258]
* CD36 (115478637): CD36 antigen [K06259]
* GP1BA (115457878): platelet glycoprotein Ib alpha chain [K06261]
* GP1BB (115480529): platelet glycoprotein Ib beta chain [K06262]
* GP9 (115472682): platelet glycoprotein IX [K06263]
* DAG1 (115472024): dystroglycan 1 [K06265]
* HMMR (115476943): hyaluronan-mediated motility receptor [K06267]
* ITGA2B (115482204): integrin alpha 2B [K06476]
* ITGA1 (115462979): integrin alpha 1 [K06480]
* ITGA2 (115462981): integrin alpha 2 [K06481]
* ITGA3 (115481411): integrin alpha 3 [K06482]
* ITGA4 (115474596): integrin alpha 4 [K06483]
* ITGA5 (115466796): integrin alpha 5 [K06484]
* ITGA6 (115474892): integrin alpha 6 [K06485]
* ITGAV (115474688): integrin alpha V [K06487]
* ITGB3 (115481646): integrin beta 3 [K06493]
* ITGB4 (115473363): integrin beta 4 [K06525]
* ITGA7 (115465923): integrin alpha 7 [K06583]
* ITGA8 (115468338): integrin alpha 8 [K06584]
* ITGA9 (115471795): integrin alpha 9 [K06585]
* ITGA10 (115457936): integrin alpha 10 [K06586]
* 115459045: integrin alpha 11 [K06587]
* ITGA11 (115459951): integrin alpha 11 [K06587]
* ITGB5 (115473932): integrin beta 5 [K06588]
* ITGB6 (115473846): integrin beta 6 [K06589]
* ITGB7 (115466727): integrin beta 7 [K06590]
* ITGB8 (115469208): integrin beta 8 [K06591]
* NPNT (115461160): nephronectin [K06824]
* COL9A1 (115467224): collagen alpha-1(IX) chain [K08131]
* COL9A3 (115476940): collagen alpha-3(IX) chain [K08131]
* COL9A2 (115479514): collagen alpha-2(IX) chain [K08131]
* SDC4 (115475426): syndecan-4 [K16338]
* THBS1 (115477335): thrombospondin 1 [K16857]
* COL2A1 (115466719): collagen type II alpha [K19719]
* FRAS1 (115461029): extracelluar matrix protein FRAS1 [K23379]
* FREM1 (115463608): FRAS1-related extracelluar matrix protein 1/2 [K23380]
* FREM2 (115468592): FRAS1-related extracelluar matrix protein 1/2 [K23380]
* 115472691: FRAS1-related extracelluar matrix protein 1/2 [K23380]

Name of this pathway: ECM-receptor interaction - Microcaecilia unicolor
KEGG pathway muo04512
Class: Environmental Information Processing > Signaling molecules and interaction

The extracellular matrix (ECM) consists of a complex mixture of structural and functional macromolecules and serves an important role in tissue and organ morphogenesis and in the maintenance of cell and tissue structure and function. Specific interactions between cells and the ECM are mediated by transmembrane molecules, mainly integrins and perhaps also proteoglycans, CD36, or other cell-surface-associated components. These interactions lead to a direct or indirect control of cellular activities such as adhesion, migration, differentiation, proliferation, and apoptosis. In addition, integrins function as mechanoreceptors and provide a force-transmitting physical link between the ECM and the cytoskeleton. Integrins are a family of glycosylated, heterodimeric transmembrane adhesion receptors that consist of noncovalently bound alpha- and beta-subunits.
